# Selenocompound metabolism - Stenotrophomonas pavanii
KEGG pathway spaq00450
Organism: Stenotrophomonas pavanii (Prokaryotes > Bacteria > other Gammaproteobacteria > Stenotrophomonas)
Derived from the reference map by orthology, which does not show that the pathway is active here.
Only part of this genome's gene assignments is listed here.
Class: Metabolism > Metabolism of other amino acids

## Reactions
  L-Selenocysteine => L-Alanine + Hydrogen selenide. L-Selenocysteine + Reduced acceptor <=> Hydrogen selenide + L-Alanine + Acceptor (R03599, EC 4.4.1.16). Catalysed by cysteine desulfurase / selenocysteine lyase: STNY_R11180.
  Hydrogen selenide => Selenophosphoric acid. ATP + Hydrogen selenide + H2O <=> AMP + Selenophosphoric acid + Orthophosphate (R03595, EC 2.7.9.3). Catalysed by selenide, water dikinase: selD (STNY_R34820).
  Se-Methyl-L-selenocysteine => Methaneselenol. Se-Methyl-L-selenocysteine + H2O <=> Pyruvate + Ammonia + Methaneselenol (R09366, EC 4.4.1.1). Catalysed by cystathionine gamma-lyase: STNY_R05560.
  L-Selenomethionine => Methaneselenol. L-Selenomethionine + H2O <=> Methaneselenol + Ammonia + 2-Oxobutanoate (R04770, EC 4.4.1.1). Catalysed by cystathionine gamma-lyase: STNY_R05560.
  L-Selenomethionine => Selenomethionyl-tRNA(Met). ATP + L-Selenomethionine + tRNA(Met) <=> AMP + Diphosphate + Selenomethionyl-tRNA(Met) (R04773, EC 6.1.1.10). Catalysed by methionyl-tRNA synthetase: metG (STNY_R31020).
  Selenite => Hydrogen selenide. Hydrogen selenide + 3 NADP+ + 3 H2O <=> Selenite + 3 NADPH + 5 H+ (R03596, EC 1.8.1.9). Catalysed by thioredoxin reductase (NADPH): trxB (STNY_R20300).
  Methylselenic acid => Methaneselenol. 2 NADPH + 2 H+ + Methylselenic acid <=> 2 NADP+ + 2 H2O + Methaneselenol (R09372, EC 1.8.1.9). Catalysed by thioredoxin reductase (NADPH): trxB.
